Corynebacterium-Pseudopelargi (paromita98/RECONSTRUCTION-OF-GENOME-SCALE-METABOLIC-MODEL): (8E,10E)-dodeca-8,10-dienol biosynthesis
Organism: Corynebacterium pseudopelargi
13 reactions.

1. butanoyl-CoA:acetyl-CoA C-butanoyltransferase, EC 2.3.1.16, 2.3.1.9
   Acetyl-CoA + Butyryl-CoA ⇌ CoA + 3-Oxohexanoyl-CoA  (cytosol)

2. (S)-Hydroxyhexanoyl-CoA:NAD+ oxidoreductase, EC 1.1.1.35
   NAD + (S)-Hydroxyhexanoyl-CoA ⇌ H+ + NADH + 3-Oxohexanoyl-CoA  (cytosol)

3. 3-Hydroxypropionyl-CoA hydro-lyase, EC 4.2.1.116
   3-Hydroxypropanoyl-CoA ⇌ H2O + Acrylyl-CoA  (cytosol)

4. (S)-3-Hydroxyhexadecanoyl-CoA:NAD+ oxidoreductase, EC 1.1.1.35
   NAD + (S)-3-Hydroxyhexadecanoyl-CoA ⇌ H+ + NADH + 3-Oxopalmitoyl-CoA  (cytosol)

5. (S)-3-Hydroxydodecanoyl-CoA:NAD+ oxidoreductase, EC 1.1.1.35
   NAD + (S)-3-Hydroxydodecanoyl-CoA ⇌ H+ + NADH + 3-Oxododecanoyl-CoA  (cytosol)

6. (S)-Hydroxydecanoyl-CoA:NAD+ oxidoreductase, EC 1.1.1.35
   NAD + (S)-Hydroxydecanoyl-CoA ⇌ H+ + NADH + 3-Oxodecanoyl-CoA  (cytosol)

7. (S)-Hydroxyoctanoyl-CoA:NAD+ oxidoreductase, EC 1.1.1.35
   NAD + (S)-Hydroxyoctanoyl-CoA ⇌ H+ + NADH + 3-Oxooctanoyl-CoA  (cytosol)

8. Hexanoyl-CoA:(acceptor) 2,3-oxidoreductase, EC 1.3.8.1
   H+ + FAD + Hexanoyl-CoA ⇌ FADH2 + (2E)-Hexenoyl-CoA  (cytosol)

9. (3S)-3-Hydroxyacyl-CoA:NAD+ oxidoreductase, EC 1.1.1.35
   NAD + (S)-3-Hydroxyacyl-CoA ⇌ H+ + NADH + 3-Oxoacyl-CoA  (cytosol)

10. (S)-3-Hydroxytetradecanoyl-CoA:NAD+ oxidoreductase, EC 1.1.1.35
   H+ + NADH + 3-Oxotetradecanoyl-CoA → NAD + (S)-3-Hydroxytetradecanoyl-CoA  (cytosol)

11. rxn07680, EC 1.1.1.35
   NAD + 3-Hydroxy-OPC8-CoA ⇌ H+ + NADH + 3-Oxo-OPC8-CoA  (cytosol)

12. rxn07684, EC 1.1.1.35
   NAD + 3-Hydroxy-OPC6-CoA ⇌ H+ + NADH + 3-Oxo-OPC6-CoA  (cytosol)

13. rxn07688, EC 1.1.1.35
   NAD + 3-Hydroxy-OPC4-CoA ⇌ H+ + NADH + 3-Oxo-OPC4-CoA  (cytosol)